# Sphingolipid metabolism - Alteromonas algae
KEGG pathway aale00600
Organism: Alteromonas algae (Prokaryotes > Bacteria > other Gammaproteobacteria > Alteromonas)
Derived from the reference map by orthology, which does not show that the pathway is active here.
Only part of this genome's gene assignments is listed here.
Class: Metabolism > Lipid metabolism

Reactions:
Digalactosylceramide => Galactosylceramide. Digalactosylceramide + H2O <=> Galactosylceramide + D-Galactose (R04019, EC 3.2.1.22). Catalysed by alpha-galactosidase: ACOJRU_01120.
alpha-D-Galactosyl-(1->4)-beta-D-galactosyl-(1->4)-beta-D-glucosyl-(1<->1)-ceramide => Lactosylceramide. alpha-D-Galactosyl-(1->4)-beta-D-galactosyl-(1->4)-beta-D-glucosyl-(1<->1)-ceramide + H2O <=> D-Galactose + Lactosylceramide (R03618, EC 3.2.1.22). Catalysed by alpha-galactosidase: ACOJRU_01120.
